Organism: Agromyces luteolus. Proteins placed by automatic annotation (unreviewed entries).

Sub-pathway: (S)-tetrahydrodipicolinate from L-aspartate
Step 1 of 4: aspartate kinase (EC 2.7.2.4). Genes: GLX25_02880 (A0A7C9HG64)
  L-aspartate + ATP = 4-phospho-L-aspartate + ADP [RHEA:23776]
Step 2 of 4: aspartate-semialdehyde dehydrogenase (EC 1.2.1.11). Genes: asd (GLX25_02875, A0A7C9HWU2)
  L-aspartate 4-semialdehyde + phosphate + NADP(+) = 4-phospho-L-aspartate + NADPH + H(+) [RHEA:24284]
Step 3 of 4: 4-hydroxy-tetrahydrodipicolinate synthase (EC 4.3.3.7). Genes: dapA (GLX25_05790, A0A7C9LE21)
  L-aspartate 4-semialdehyde + pyruvate = (2S,4S)-4-hydroxy-2,3,4,5-tetrahydrodipicolinate + H2O + H(+) [RHEA:34171]
Step 4 of 4: 4-hydroxy-tetrahydrodipicolinate reductase (EC 1.17.1.8). Genes: dapB (GLX25_05745, A0A7C9HGW5)
  (S)-2,3,4,5-tetrahydrodipicolinate + NAD(+) + H2O = (2S,4S)-4-hydroxy-2,3,4,5-tetrahydrodipicolinate + NADH + H(+) [RHEA:35323]
  (S)-2,3,4,5-tetrahydrodipicolinate + NADP(+) + H2O = (2S,4S)-4-hydroxy-2,3,4,5-tetrahydrodipicolinate + NADPH + H(+) [RHEA:35331]

Sub-pathway: LL-2,6-diaminopimelate from (S)-tetrahydrodipicolinate (succinylase route)
Step 1 of 3: 2,3,4,5-tetrahydropyridine-2,6-dicarboxylate N-succinyltransferase (EC 2.3.1.117). Genes: dapD (GLX25_16900, A0A7C9HNX5)
  (S)-2,3,4,5-tetrahydrodipicolinate + succinyl-CoA + H2O = (S)-2-succinylamino-6-oxoheptanedioate + CoA [RHEA:17325]

Sub-pathway: DL-2,6-diaminopimelate from LL-2,6-diaminopimelate
Step 1 of 1: diaminopimelate epimerase (EC 5.1.1.7). Genes: dapF (GLX25_10020, A0A7C9LEW7)
  (2S,6S)-2,6-diaminopimelate = meso-2,6-diaminopimelate [RHEA:15393]

Sub-pathway: L-lysine from DL-2,6-diaminopimelate
Step 1 of 1: diaminopimelate decarboxylase (EC 4.1.1.20). Genes: lysA (GLX25_04870, A0A7C9HGM9)
  meso-2,6-diaminopimelate + H(+) = L-lysine + CO2 [RHEA:15101]

Pathway: L-lysine biosynthesis via DAP pathway (amino-acid biosynthesis) in Agromyces luteolus.
